Pathway: tolmetin pharmacodynamics pathway
Species: Mus musculus
Database: Rat Genome Database Pathway Ontology annotations
Description: The pathway of tolmetin-target interaction and of the biochemical or physiological responses to drug. Tolmetin is thought to inhibit cyclooxygenases and thus block prostaglandin synthesis. Genetic variations can cause differences in the response of the organism to the drug.
Identifier: PW:0001750
Parent terms: is a tolmetin drug pathway
Evidence codes: ISO sequence orthology

Genes annotated directly: ISO from SMPDB (28):
- Akr1c18 (aldo-keto reductase family 1, member C18)
- Alox12 (arachidonate 12-lipoxygenase)
- Alox12b (arachidonate 12-lipoxygenase, 12R type)
- Alox15 (arachidonate 15-lipoxygenase)
- Alox5 (arachidonate 5-lipoxygenase)
- Alox8 (arachidonate 8-lipoxygenase)
- Cbr1 (carbonyl reductase 1)
- Cyp2b10 (cytochrome P450, family 2, subfamily b, polypeptide 10)
- Cyp2c29 (cytochrome P450, family 2, subfamily c, polypeptide 29)
- Cyp2e1 (cytochrome P450, family 2, subfamily e, polypeptide 1)
- Cyp2j9 (cytochrome P450, family 2, subfamily j, polypeptide 9)
- Cyp2u1 (cytochrome P450, family 2, subfamily u, polypeptide 1)
- Cyp4a31 (cytochrome P450, family 4, subfamily a, polypeptide 31)
- Cyp4f13 (cytochrome P450, family 4, subfamily f, polypeptide 13)
- Cyp4f16 (cytochrome P450, family 4, subfamily f, polypeptide 16)
- Cyp4f18 (cytochrome P450, family 4, subfamily f, polypeptide 18)
- Ephx2 (epoxide hydrolase 2, cytoplasmic)
- Ggt1 (gamma-glutamyltransferase 1)
- Gpx1 (glutathione peroxidase 1)
- Lta4h (leukotriene A4 hydrolase)
- Ltc4s (leukotriene C4 synthase)
- Prxl2b (peroxiredoxin like 2B)
- Ptgds (prostaglandin D2 synthase (brain))
- Ptges (prostaglandin E synthase)
- Ptgis (prostaglandin I2 (prostacyclin) synthase)
- Ptgs1 (prostaglandin-endoperoxide synthase 1)
- Ptgs2 (prostaglandin-endoperoxide synthase 2)
- Tbxas1 (thromboxane A synthase 1, platelet)
